5-phospho-alpha-D-ribose 1-diphosphate biosynthesis in Corynebacterium heidelbergense

Class: Metabolic intermediate biosynthesis. Proteins placed by automatic annotation (unreviewed entries).

Sub-pathway: 5-phospho-alpha-D-ribose 1-diphosphate from D-ribose 5-phosphate (route I)
Step 1 of 1: ribose-phosphate diphosphokinase (EC 2.7.6.1). Genes: prs (DLJ54_08305, A0A364V474)
  D-ribose 5-phosphate + ATP = 5-phospho-alpha-D-ribose 1-diphosphate + AMP + H(+) [RHEA:15609]
